5-phospho-alpha-D-ribose 1-diphosphate biosynthesis in Pseudomonas viridiflava ICMP 13104

Class: Metabolic intermediate biosynthesis. Proteins placed by automatic annotation (unreviewed entries).

Sub-pathway: 5-phospho-alpha-D-ribose 1-diphosphate from D-ribose 5-phosphate (route I)
Step 1 of 1: ribose-phosphate diphosphokinase (EC 2.7.6.1). Genes: prs (AO067_21695, A0A0W0HD92)
  D-ribose 5-phosphate + ATP = 5-phospho-alpha-D-ribose 1-diphosphate + AMP + H(+) [RHEA:15609]

Sub-pathway: 5-phospho-alpha-D-ribose 1-diphosphate from D-ribose 5-phosphate (route II)
Step 3 of 3: ribose 1,5-bisphosphate phosphokinase (EC 2.7.4.23). Genes: phnN (AO067_19840, A0A0W0H486)
  alpha-D-ribose 1,5-bisphosphate + ATP = 5-phospho-alpha-D-ribose 1-diphosphate + ADP [RHEA:20109]
